L-arginine degradation via ADI pathway in Micromonospora kangleipakensis

Class: Amino-acid degradation. Proteins placed by automatic annotation (unreviewed entries).

Sub-pathway: carbamoyl phosphate from L-arginine
Step 1 of 2: arginine deiminase (EC 3.5.3.6). Genes: arcA (EV384_0706, A0A4Q8B5Q3)
  L-arginine + H2O = L-citrulline + NH4(+) [RHEA:19597]
